DNA damage response > DNA damage sensing and signalling > DNA damage checkpoint activation > 9-1-1 DNA damage sensor complex > component RAD1-LIKE
Selaginella moellendorffii, MapMan bin assignment (PLAZA 5.0)

Identifier: 14.1.3.2.2
Parent bin: DNA damage response > DNA damage sensing and signalling > DNA damage checkpoint activation > 9-1-1 DNA damage sensor complex

Genes assigned to this bin (1):
- SMO358G0599
